Organism: Peptostreptococcus russellii. Proteins placed by automatic annotation (unreviewed entries).

Sub-pathway: D-alanine from L-alanine
Step 1 of 1: alanine racemase (EC 5.1.1.1). Genes: SAMN05216454_10785 (A0A1H8I9Y2), UF10_02635 (A0A2P7Q0R7), UF10_03640 (A0A2P7Q198)
  L-alanine = D-alanine [RHEA:20249]

Pathway: D-alanine biosynthesis (amino-acid biosynthesis) in Peptostreptococcus russellii.
